S-adenosylmethioninamine biosynthesis in Tepidibacter formicigenes DSM 15518

Class: Amine and polyamine biosynthesis. Proteins placed by automatic annotation (unreviewed entries).

Sub-pathway: S-adenosylmethioninamine from S-adenosyl-L-methionine
Step 1 of 1: adenosylmethionine decarboxylase (EC 4.1.1.50). Genes: speD (SAMN02744037_00011, A0A1M6J7W5)
  S-adenosyl-L-methionine + H(+) = S-adenosyl 3-(methylsulfanyl)propylamine + CO2 [RHEA:15981]
